Organism: Pelagimonas phthalicica. Proteins placed by automatic annotation (unreviewed entries).

Sub-pathway: UMP from uracil
Step 1 of 1: uracil phosphoribosyltransferase (EC 2.4.2.9). Genes: upp (TRP8649_01581, A0A238JCB2)
  UMP + diphosphate = 5-phospho-alpha-D-ribose 1-diphosphate + uracil [RHEA:13017]

Pathway: UMP biosynthesis via salvage pathway (pyrimidine metabolism) in Pelagimonas phthalicica.
